Lysine biosynthesis in Pseudidiomarina andamanensis W-5T

Genome GCF_009734345.1 (Gammaproteobacteria); 10 of 12 orthologous groups present.

- MetL1, Aspartate kinase (COG0527; EC 2.7.2.4): D3795_RS08020 (WP_156267730.1, 816 aa)
  L-aspartate + ATP = 4-phospho-L-aspartate + ADP
- Asd, Aspartate-semialdehyde dehydrogenase (COG0136; EC 1.2.1.11): D3795_RS00775 (WP_156265723.1, 338 aa)
  L-aspartate 4-semialdehyde + phosphate + NADP(+) = 4-phospho-L-aspartate + NADPH + H(+)
- DapA, 4-hydroxy-tetrahydrodipicolinate synthase (COG0329; EC 4.3.3.7): D3795_RS04000 (WP_156268946.1, 291 aa)
  L-aspartate 4-semialdehyde + pyruvate = (2S,4S)-4-hydroxy-2,3,4,5-tetrahydrodipicolinate + H2O + H(+)
- DapB, 4-hydroxy-tetrahydrodipicolinate reductase (COG0289; EC 1.17.1.8): D3795_RS01000 (WP_310942362.1, 267 aa)
  (1) (S)-2,3,4,5-tetrahydrodipicolinate + NAD(+) + H2O = (2S,4S)-4-hydroxy-2,3,4,5-tetrahydrodipicolinate + NADH + H(+). (2) (S)-2,3,4,5-tetrahydrodipicolinate + NADP(+) + H2O = (2S,4S)-4-hydroxy-2,3,4,5-tetrahydrodipicolinate + NADPH + H(+)
- DapD, Tetrahydrodipicolinate N-succinyltransferase (COG2171; EC 2.3.1.117): D3795_RS02220 (WP_156265963.1, 274 aa)
  (S)-2,3,4,5-tetrahydrodipicolinate + succinyl-CoA + H2O = (S)-2-succinylamino-6-oxoheptanedioate + CoA
- AbgB, N-acetyldiaminopimelate deacetylase (COG1473; EC 3.5.1.47): D3795_RS07420 (WP_156267538.1, 430 aa)
  N-acetyl-(2S,6S)-2,6-diaminopimelate + H2O = (2S,6S)-2,6-diaminopimelate + acetate
- DapF, Diaminopimelate epimerase (COG0253; EC 5.1.1.7): D3795_RS08345 (WP_156267845.1, 273 aa)
  (2S,6S)-2,6-diaminopimelate = meso-2,6-diaminopimelate
- LysA, Diaminopimelate decarboxylase (COG0019; EC 4.1.1.20): D3795_RS05480 (WP_156266923.1, 378 aa), D3795_RS08350 (WP_156267847.1, 416 aa)
  meso-2,6-diaminopimelate + H(+) = L-lysine + CO2
- LysX, LysW-2-aminoadipate ligase (COG0189; EC 6.3.2.43): D3795_RS06415 (WP_156267197.1, 487 aa), D3795_RS06610 (WP_156267263.1, 315 aa), D3795_RS11015 (WP_092856355.1, 301 aa)
  [amino-group carrier protein]-C-terminal-L-glutamate + L-2-aminoadipate + ATP = [amino-group carrier protein]-C-terminal-N-(1,4-dicarboxybutan-1-yl)-L-glutamine + ADP + phosphate + H(+)
- Saccharopine reductase, EC 1.5.1.10 (COG1748): D3795_RS05475 (WP_156266921.1, 399 aa)
Not found in this genome: ARO8 (COG1167), Lys2b (COG3320)
